GDP-D-rhamnose biosynthesis

Organism: Selaginella moellendorffii
Source: Plant Reactome R-SMO-1119428

Inferred computationally, by protein orthology, from the curated rice pathway; names of forms and residue numbers follow that pathway's proteins.

Parent pathway: Carbohydrate metabolism

Steps:

Step 1: GDP-mannose 4,6-dehydratase
Inputs: GDP-Man [cytosol]
Outputs: H2O [cytosol] + GDP-4-dehydro-6-deoxy-D-mannose [cytoplasm]
Enzyme or catalyst: GDP-mannose 4,6-dehydratase [Golgi membrane], GDP-mannose 4,6-dehydratase activity (EC 4.2.1.47)
Where:
  GDP-Man = GDP-alpha-D-mannose(2-)
  GDP-4-dehydro-6-deoxy-D-mannose = GDP-4-dehydro-6-deoxy-alpha-D-mannose
  GDP-mannose 4,6-dehydratase = any of Homologues of UDP-glucuronate 4-epimerase (LOC_OS09G32670.1), Homologues of NAD dependent epimerase/dehydratase family domain containing protein (LOC_OS04G52730.1), Homologues of GDP-mannose 4,6 dehydratase 2 (LOC_OS06G04620.1), Homologues of NAD dependent epimerase/dehydratase family domain containing protein (LOC_OS03G16980.1), Homologues of UEL-1, Homologues of NAD dependent epimerase/dehydratase family domain containing protein (LOC_OS03G17000.1), Homologues of dihydroflavonol-4-reductase (LOC_OS03G08624.1)
  Homologues of UDP-glucuronate 4-epimerase (LOC_OS09G32670.1) = any of LOC9655391, LOC9662536, LOC9652872, LOC9659922
  Homologues of NAD dependent epimerase/dehydratase family domain containing protein (LOC_OS04G52730.1) = any of LOC9662872, LOC9651680
  Homologues of GDP-mannose 4,6 dehydratase 2 (LOC_OS06G04620.1) = any of LOC9649357, LOC9637752
  Homologues of NAD dependent epimerase/dehydratase family domain containing protein (LOC_OS03G16980.1) = any of LOC9643730, LOC9648129
  Homologues of UEL-1 = any of LOC9662872, LOC9651680
  Homologues of NAD dependent epimerase/dehydratase family domain containing protein (LOC_OS03G17000.1) = any of LOC9636402, LOC9654989
  Homologues of dihydroflavonol-4-reductase (LOC_OS03G08624.1) = any of LOC9636132, LOC9653033
Leads on, in another pathway, to: GDP-L-fucose synthase (in GDP-L-fucose biosynthesis I (from GDP-D-mannose))

Genes (14): LOC9636132, LOC9636402, LOC9637752, LOC9643730, LOC9648129, LOC9649357, LOC9651680, LOC9652872, LOC9653033, LOC9654989, LOC9655391, LOC9659922, LOC9662536, LOC9662872